Campylobacter sp. CS_NA3 Cs NA3
===============================

Carbohydrate-active enzymes of this genome, by CAZy family (locus or protein name [GenBank protein]).
Taxonomy ID: 2984142
Lineage: cellular organisms; Bacteria; Pseudomonadati; Campylobacterota; Epsilonproteobacteria; Campylobacterales; Campylobacteraceae; Campylobacter; unclassified Campylobacter
Glycoside Hydrolases (GH) in 3 proteins; GlycosylTransferases (GT) in 26 proteins; Carbohydrate Esterases (CE) in 1 proteins; Carbohydrate-Binding Modules (CBM) in 2 proteins

GH23 (2): PF026_04570 [WBR50638.1]; PF026_05505 [WBR50809.1]
GH23+CBM50+CBM50 (1): PF026_04710 [WBR50663.1]
GT2 (6): PF026_06610 [WBR51017.1]; PF026_02190 [WBR51676.1]; PF026_00550 [WBR51362.1]; PF026_00530 [WBR51358.1]; PF026_01235 [WBR51494.1]; PF026_01225 [WBR51492.1]
GT4 (6): PF026_01240 [WBR51495.1]; PF026_02185 [WBR51675.1]; PF026_01215 [WBR51490.1]; PF026_01230 [WBR51493.1]; PF026_01250 [WBR51496.1]; PF026_01220 [WBR51491.1]
GT9 (4): PF026_06130 (WaaC) [WBR50924.1]; PF026_06100 (WaaF) [WBR50918.1]; PF026_06115 (RfaQ) [WBR50921.1]; PF026_06110 [WBR50920.1]
GT19 (1): PF026_00320 (LpxB) [WBR51317.1]
GT25 (1): PF026_06095 [WBR50917.1]
GT28 (1): PF026_03095 (MurG) [WBR51842.1]
GT30 (1): PF026_01945 (WaaA) [WBR51630.1]
GT51 (2): PF026_02085 [WBR51657.1]; PF026_03150 (PbpC) [WBR51853.1]
GT66 (1): PF026_01245 (fragment) [WBR52035.1]
GT119 (2): PF026_04845 [WBR50689.1]; PF026_03090 [WBR51841.1]
GT124 (1): PF026_00540 [WBR51360.1]
CE11 (1): PF026_00880 (LpxC) [WBR51426.1]
CBM50 (1): PF026_05375 (LysM) [WBR50784.1]